Regulon: FANhyb_rscf00000269.1.g00009.1 targets (part 5 of 7)
Species: Fragaria x ananassa
Database: PlantRegMap
Method: promoter scan with the factor's binding motif, no further support

Genes with the motif in their promoter, continued:
FANhyb_rscf00000381.1.g00001.1 FANhyb_rscf00000381.1.g00005.1 FANhyb_rscf00000381.1.g00006.1 FANhyb_rscf00000382.1.g00001.1 FANhyb_rscf00000382.1.g00003.1 FANhyb_rscf00000382.1.g00006.1 FANhyb_rscf00000382.1.g00007.1 FANhyb_rscf00000383.1.g00001.1 FANhyb_rscf00000383.1.g00005.1 FANhyb_rscf00000383.1.g00007.1 FANhyb_rscf00000383.1.g00011.1 FANhyb_rscf00000383.1.g00012.1 FANhyb_rscf00000384.1.g00001.1 FANhyb_rscf00000384.1.g00002.1 FANhyb_rscf00000384.1.g00009.1 FANhyb_rscf00000385.1.g00001.1 FANhyb_rscf00000385.1.g00005.1 FANhyb_rscf00000385.1.g00006.1 FANhyb_rscf00000386.1.g00001.1 FANhyb_rscf00000386.1.g00003.1 FANhyb_rscf00000386.1.g00006.1 FANhyb_rscf00000386.1.g00009.1 FANhyb_rscf00000386.1.g00011.1 FANhyb_rscf00000386.1.g00013.1 FANhyb_rscf00000387.1.g00001.1
FANhyb_rscf00000387.1.g00006.1 FANhyb_rscf00000387.1.g00008.1 FANhyb_rscf00000388.1.g00002.1 FANhyb_rscf00000388.1.g00003.1 FANhyb_rscf00000388.1.g00006.1 FANhyb_rscf00000388.1.g00008.1 FANhyb_rscf00000389.1.g00001.1 FANhyb_rscf00000389.1.g00006.1 FANhyb_rscf00000389.1.g00010.1 FANhyb_rscf00000389.1.g00011.1 FANhyb_rscf00000391.1.g00002.1 FANhyb_rscf00000391.1.g00003.1 FANhyb_rscf00000391.1.g00004.1 FANhyb_rscf00000391.1.g00005.1 FANhyb_rscf00000391.1.g00006.1 FANhyb_rscf00000392.1.g00002.1 FANhyb_rscf00000392.1.g00010.1 FANhyb_rscf00000392.1.g00011.1 FANhyb_rscf00000393.1.g00007.1 FANhyb_rscf00000395.1.g00001.1 FANhyb_rscf00000395.1.g00003.1 FANhyb_rscf00000395.1.g00007.1 FANhyb_rscf00000395.1.g00008.1 FANhyb_rscf00000395.1.g00012.1 FANhyb_rscf00000398.1.g00003.1
FANhyb_rscf00000398.1.g00004.1 FANhyb_rscf00000398.1.g00012.1 FANhyb_rscf00000399.1.g00012.1 FANhyb_rscf00000400.1.g00011.1 FANhyb_rscf00000402.1.g00002.1 FANhyb_rscf00000402.1.g00003.1 FANhyb_rscf00000402.1.g00006.1 FANhyb_rscf00000402.1.g00008.1 FANhyb_rscf00000403.1.g00001.1 FANhyb_rscf00000403.1.g00002.1 FANhyb_rscf00000403.1.g00008.1 FANhyb_rscf00000404.1.g00002.1 FANhyb_rscf00000404.1.g00004.1 FANhyb_rscf00000404.1.g00016.1 FANhyb_rscf00000405.1.g00005.1 FANhyb_rscf00000405.1.g00006.1 FANhyb_rscf00000405.1.g00007.1 FANhyb_rscf00000406.1.g00004.1 FANhyb_rscf00000408.1.g00002.1 FANhyb_rscf00000408.1.g00003.1 FANhyb_rscf00000408.1.g00007.1 FANhyb_rscf00000409.1.g00004.1 FANhyb_rscf00000409.1.g00005.1 FANhyb_rscf00000409.1.g00009.1 FANhyb_rscf00000410.1.g00004.1
FANhyb_rscf00000410.1.g00006.1 FANhyb_rscf00000410.1.g00007.1 FANhyb_rscf00000410.1.g00008.1 FANhyb_rscf00000410.1.g00009.1 FANhyb_rscf00000411.1.g00002.1 FANhyb_rscf00000411.1.g00003.1 FANhyb_rscf00000411.1.g00009.1 FANhyb_rscf00000412.1.g00001.1 FANhyb_rscf00000412.1.g00006.1 FANhyb_rscf00000412.1.g00009.1 FANhyb_rscf00000412.1.g00010.1 FANhyb_rscf00000413.1.g00006.1 FANhyb_rscf00000413.1.g00007.1 FANhyb_rscf00000413.1.g00008.1 FANhyb_rscf00000413.1.g00010.1 FANhyb_rscf00000413.1.g00011.1 FANhyb_rscf00000413.1.g00012.1 FANhyb_rscf00000414.1.g00004.1 FANhyb_rscf00000414.1.g00006.1 FANhyb_rscf00000414.1.g00008.1 FANhyb_rscf00000415.1.g00006.1 FANhyb_rscf00000415.1.g00007.1 FANhyb_rscf00000415.1.g00010.1 FANhyb_rscf00000416.1.g00009.1 FANhyb_rscf00000417.1.g00001.1
FANhyb_rscf00000417.1.g00003.1 FANhyb_rscf00000417.1.g00004.1 FANhyb_rscf00000417.1.g00007.1 FANhyb_rscf00000418.1.g00006.1 FANhyb_rscf00000419.1.g00002.1 FANhyb_rscf00000420.1.g00002.1 FANhyb_rscf00000420.1.g00011.1 FANhyb_rscf00000422.1.g00001.1 FANhyb_rscf00000422.1.g00002.1 FANhyb_rscf00000423.1.g00002.1 FANhyb_rscf00000424.1.g00001.1 FANhyb_rscf00000424.1.g00003.1 FANhyb_rscf00000425.1.g00001.1 FANhyb_rscf00000426.1.g00001.1 FANhyb_rscf00000426.1.g00006.1 FANhyb_rscf00000426.1.g00009.1 FANhyb_rscf00000426.1.g00010.1 FANhyb_rscf00000426.1.g00011.1 FANhyb_rscf00000427.1.g00008.1 FANhyb_rscf00000427.1.g00009.1 FANhyb_rscf00000427.1.g00010.1 FANhyb_rscf00000428.1.g00004.1 FANhyb_rscf00000428.1.g00007.1 FANhyb_rscf00000428.1.g00008.1 FANhyb_rscf00000428.1.g00010.1
FANhyb_rscf00000428.1.g00011.1 FANhyb_rscf00000429.1.g00004.1 FANhyb_rscf00000429.1.g00005.1 FANhyb_rscf00000429.1.g00011.1 FANhyb_rscf00000430.1.g00002.1 FANhyb_rscf00000430.1.g00003.1 FANhyb_rscf00000430.1.g00005.1 FANhyb_rscf00000431.1.g00001.1 FANhyb_rscf00000432.1.g00009.1 FANhyb_rscf00000433.1.g00006.1 FANhyb_rscf00000433.1.g00007.1 FANhyb_rscf00000434.1.g00010.1 FANhyb_rscf00000435.1.g00009.1 FANhyb_rscf00000436.1.g00005.1 FANhyb_rscf00000436.1.g00008.1 FANhyb_rscf00000437.1.g00001.1 FANhyb_rscf00000437.1.g00002.1 FANhyb_rscf00000437.1.g00004.1 FANhyb_rscf00000437.1.g00007.1 FANhyb_rscf00000438.1.g00003.1 FANhyb_rscf00000438.1.g00005.1 FANhyb_rscf00000438.1.g00011.1 FANhyb_rscf00000439.1.g00005.1 FANhyb_rscf00000440.1.g00004.1 FANhyb_rscf00000441.1.g00005.1
FANhyb_rscf00000441.1.g00006.1 FANhyb_rscf00000442.1.g00003.1 FANhyb_rscf00000442.1.g00005.1 FANhyb_rscf00000442.1.g00006.1 FANhyb_rscf00000442.1.g00008.1 FANhyb_rscf00000443.1.g00001.1 FANhyb_rscf00000443.1.g00006.1 FANhyb_rscf00000443.1.g00007.1 FANhyb_rscf00000444.1.g00005.1 FANhyb_rscf00000445.1.g00004.1 FANhyb_rscf00000446.1.g00002.1 FANhyb_rscf00000446.1.g00008.1 FANhyb_rscf00000446.1.g00009.1 FANhyb_rscf00000446.1.g00010.1 FANhyb_rscf00000446.1.g00011.1 FANhyb_rscf00000447.1.g00002.1 FANhyb_rscf00000447.1.g00009.1 FANhyb_rscf00000448.1.g00002.1 FANhyb_rscf00000448.1.g00003.1 FANhyb_rscf00000448.1.g00007.1 FANhyb_rscf00000449.1.g00003.1 FANhyb_rscf00000449.1.g00004.1 FANhyb_rscf00000449.1.g00005.1 FANhyb_rscf00000449.1.g00007.1 FANhyb_rscf00000449.1.g00008.1
FANhyb_rscf00000450.1.g00001.1 FANhyb_rscf00000451.1.g00002.1 FANhyb_rscf00000451.1.g00003.1 FANhyb_rscf00000451.1.g00009.1 FANhyb_rscf00000451.1.g00010.1 FANhyb_rscf00000452.1.g00002.1 FANhyb_rscf00000452.1.g00003.1 FANhyb_rscf00000452.1.g00004.1 FANhyb_rscf00000452.1.g00006.1 FANhyb_rscf00000453.1.g00001.1 FANhyb_rscf00000453.1.g00007.1 FANhyb_rscf00000454.1.g00005.1 FANhyb_rscf00000454.1.g00007.1 FANhyb_rscf00000454.1.g00008.1 FANhyb_rscf00000454.1.g00009.1 FANhyb_rscf00000454.1.g00010.1 FANhyb_rscf00000455.1.g00001.1 FANhyb_rscf00000456.1.g00001.1 FANhyb_rscf00000456.1.g00004.1 FANhyb_rscf00000456.1.g00014.1 FANhyb_rscf00000457.1.g00002.1 FANhyb_rscf00000457.1.g00004.1 FANhyb_rscf00000457.1.g00005.1 FANhyb_rscf00000458.1.g00001.1 FANhyb_rscf00000458.1.g00003.1
FANhyb_rscf00000459.1.g00001.1 FANhyb_rscf00000459.1.g00002.1 FANhyb_rscf00000459.1.g00005.1 FANhyb_rscf00000459.1.g00008.1 FANhyb_rscf00000460.1.g00005.1 FANhyb_rscf00000460.1.g00007.1 FANhyb_rscf00000463.1.g00004.1 FANhyb_rscf00000463.1.g00008.1 FANhyb_rscf00000463.1.g00009.1 FANhyb_rscf00000463.1.g00012.1 FANhyb_rscf00000466.1.g00001.1 FANhyb_rscf00000466.1.g00002.1 FANhyb_rscf00000466.1.g00007.1 FANhyb_rscf00000467.1.g00005.1 FANhyb_rscf00000467.1.g00010.1 FANhyb_rscf00000468.1.g00003.1 FANhyb_rscf00000468.1.g00006.1 FANhyb_rscf00000468.1.g00011.1 FANhyb_rscf00000469.1.g00005.1 FANhyb_rscf00000469.1.g00007.1 FANhyb_rscf00000471.1.g00006.1 FANhyb_rscf00000472.1.g00001.1 FANhyb_rscf00000473.1.g00004.1 FANhyb_rscf00000473.1.g00009.1 FANhyb_rscf00000473.1.g00010.1
FANhyb_rscf00000474.1.g00002.1 FANhyb_rscf00000474.1.g00009.1 FANhyb_rscf00000477.1.g00002.1 FANhyb_rscf00000477.1.g00007.1 FANhyb_rscf00000478.1.g00007.1 FANhyb_rscf00000478.1.g00010.1 FANhyb_rscf00000478.1.g00011.1 FANhyb_rscf00000479.1.g00002.1 FANhyb_rscf00000479.1.g00006.1 FANhyb_rscf00000480.1.g00001.1 FANhyb_rscf00000481.1.g00004.1 FANhyb_rscf00000482.1.g00003.1 FANhyb_rscf00000483.1.g00001.1 FANhyb_rscf00000483.1.g00006.1 FANhyb_rscf00000484.1.g00009.1 FANhyb_rscf00000485.1.g00006.1 FANhyb_rscf00000485.1.g00007.1 FANhyb_rscf00000485.1.g00008.1 FANhyb_rscf00000486.1.g00004.1 FANhyb_rscf00000486.1.g00005.1 FANhyb_rscf00000486.1.g00006.1 FANhyb_rscf00000487.1.g00001.1 FANhyb_rscf00000488.1.g00004.1 FANhyb_rscf00000488.1.g00006.1 FANhyb_rscf00000488.1.g00007.1
FANhyb_rscf00000489.1.g00006.1 FANhyb_rscf00000490.1.g00001.1 FANhyb_rscf00000490.1.g00007.1 FANhyb_rscf00000490.1.g00008.1 FANhyb_rscf00000492.1.g00002.1 FANhyb_rscf00000492.1.g00003.1 FANhyb_rscf00000492.1.g00004.1 FANhyb_rscf00000492.1.g00007.1 FANhyb_rscf00000493.1.g00002.1 FANhyb_rscf00000494.1.g00002.1 FANhyb_rscf00000494.1.g00005.1 FANhyb_rscf00000494.1.g00006.1 FANhyb_rscf00000495.1.g00007.1 FANhyb_rscf00000497.1.g00004.1 FANhyb_rscf00000497.1.g00005.1 FANhyb_rscf00000499.1.g00003.1 FANhyb_rscf00000499.1.g00005.1 FANhyb_rscf00000500.1.g00002.1 FANhyb_rscf00000500.1.g00006.1 FANhyb_rscf00000500.1.g00008.1 FANhyb_rscf00000501.1.g00001.1 FANhyb_rscf00000501.1.g00003.1 FANhyb_rscf00000501.1.g00005.1 FANhyb_rscf00000501.1.g00006.1 FANhyb_rscf00000502.1.g00002.1
FANhyb_rscf00000505.1.g00002.1 FANhyb_rscf00000505.1.g00004.1 FANhyb_rscf00000506.1.g00008.1 FANhyb_rscf00000506.1.g00009.1 FANhyb_rscf00000507.1.g00001.1 FANhyb_rscf00000507.1.g00005.1 FANhyb_rscf00000507.1.g00006.1 FANhyb_rscf00000508.1.g00006.1 FANhyb_rscf00000509.1.g00006.1 FANhyb_rscf00000509.1.g00014.1 FANhyb_rscf00000510.1.g00002.1 FANhyb_rscf00000511.1.g00001.1 FANhyb_rscf00000511.1.g00005.1 FANhyb_rscf00000511.1.g00006.1 FANhyb_rscf00000512.1.g00007.1 FANhyb_rscf00000512.1.g00010.1 FANhyb_rscf00000512.1.g00011.1 FANhyb_rscf00000513.1.g00007.1 FANhyb_rscf00000513.1.g00008.1 FANhyb_rscf00000515.1.g00004.1 FANhyb_rscf00000516.1.g00003.1 FANhyb_rscf00000517.1.g00002.1 FANhyb_rscf00000517.1.g00003.1 FANhyb_rscf00000518.1.g00005.1 FANhyb_rscf00000519.1.g00001.1
FANhyb_rscf00000519.1.g00003.1 FANhyb_rscf00000519.1.g00006.1 FANhyb_rscf00000519.1.g00009.1 FANhyb_rscf00000519.1.g00010.1 FANhyb_rscf00000520.1.g00002.1 FANhyb_rscf00000520.1.g00003.1 FANhyb_rscf00000520.1.g00008.1 FANhyb_rscf00000521.1.g00001.1 FANhyb_rscf00000521.1.g00003.1 FANhyb_rscf00000522.1.g00001.1 FANhyb_rscf00000522.1.g00010.1 FANhyb_rscf00000522.1.g00011.1 FANhyb_rscf00000522.1.g00012.1 FANhyb_rscf00000523.1.g00002.1 FANhyb_rscf00000523.1.g00003.1 FANhyb_rscf00000523.1.g00004.1 FANhyb_rscf00000523.1.g00009.1 FANhyb_rscf00000525.1.g00001.1 FANhyb_rscf00000526.1.g00004.1 FANhyb_rscf00000526.1.g00006.1 FANhyb_rscf00000526.1.g00008.1 FANhyb_rscf00000526.1.g00010.1 FANhyb_rscf00000527.1.g00001.1 FANhyb_rscf00000527.1.g00004.1 FANhyb_rscf00000527.1.g00010.1
FANhyb_rscf00000527.1.g00011.1 FANhyb_rscf00000528.1.g00002.1 FANhyb_rscf00000528.1.g00003.1 FANhyb_rscf00000528.1.g00006.1 FANhyb_rscf00000529.1.g00006.1 FANhyb_rscf00000530.1.g00008.1 FANhyb_rscf00000530.1.g00009.1 FANhyb_rscf00000530.1.g00011.1 FANhyb_rscf00000530.1.g00013.1 FANhyb_rscf00000531.1.g00002.1 FANhyb_rscf00000531.1.g00005.1 FANhyb_rscf00000531.1.g00006.1 FANhyb_rscf00000532.1.g00010.1 FANhyb_rscf00000533.1.g00001.1 FANhyb_rscf00000533.1.g00005.1 FANhyb_rscf00000533.1.g00009.1 FANhyb_rscf00000534.1.g00003.1 FANhyb_rscf00000535.1.g00002.1 FANhyb_rscf00000535.1.g00005.1 FANhyb_rscf00000535.1.g00006.1 FANhyb_rscf00000536.1.g00001.1 FANhyb_rscf00000536.1.g00002.1 FANhyb_rscf00000537.1.g00001.1 FANhyb_rscf00000537.1.g00002.1 FANhyb_rscf00000538.1.g00007.1
FANhyb_rscf00000539.1.g00001.1 FANhyb_rscf00000539.1.g00012.1 FANhyb_rscf00000540.1.g00003.1 FANhyb_rscf00000541.1.g00006.1 FANhyb_rscf00000541.1.g00007.1 FANhyb_rscf00000542.1.g00002.1 FANhyb_rscf00000542.1.g00003.1 FANhyb_rscf00000542.1.g00008.1 FANhyb_rscf00000542.1.g00009.1 FANhyb_rscf00000543.1.g00008.1 FANhyb_rscf00000543.1.g00009.1 FANhyb_rscf00000543.1.g00010.1 FANhyb_rscf00000544.1.g00003.1 FANhyb_rscf00000544.1.g00009.1 FANhyb_rscf00000546.1.g00002.1 FANhyb_rscf00000546.1.g00004.1 FANhyb_rscf00000547.1.g00001.1 FANhyb_rscf00000548.1.g00004.1 FANhyb_rscf00000549.1.g00002.1 FANhyb_rscf00000549.1.g00006.1 FANhyb_rscf00000549.1.g00011.1 FANhyb_rscf00000549.1.g00012.1 FANhyb_rscf00000550.1.g00002.1 FANhyb_rscf00000551.1.g00003.1 FANhyb_rscf00000551.1.g00005.1
FANhyb_rscf00000553.1.g00002.1 FANhyb_rscf00000553.1.g00004.1 FANhyb_rscf00000553.1.g00005.1 FANhyb_rscf00000553.1.g00007.1 FANhyb_rscf00000553.1.g00008.1 FANhyb_rscf00000554.1.g00007.1 FANhyb_rscf00000555.1.g00005.1 FANhyb_rscf00000555.1.g00006.1 FANhyb_rscf00000555.1.g00008.1 FANhyb_rscf00000555.1.g00010.1 FANhyb_rscf00000555.1.g00011.1 FANhyb_rscf00000555.1.g00013.1 FANhyb_rscf00000556.1.g00003.1 FANhyb_rscf00000557.1.g00003.1 FANhyb_rscf00000557.1.g00004.1 FANhyb_rscf00000559.1.g00007.1 FANhyb_rscf00000560.1.g00001.1 FANhyb_rscf00000560.1.g00003.1 FANhyb_rscf00000560.1.g00004.1 FANhyb_rscf00000561.1.g00007.1 FANhyb_rscf00000562.1.g00001.1 FANhyb_rscf00000562.1.g00002.1 FANhyb_rscf00000564.1.g00002.1 FANhyb_rscf00000564.1.g00003.1 FANhyb_rscf00000565.1.g00001.1
FANhyb_rscf00000565.1.g00003.1 FANhyb_rscf00000565.1.g00004.1 FANhyb_rscf00000565.1.g00007.1 FANhyb_rscf00000566.1.g00005.1 FANhyb_rscf00000566.1.g00007.1 FANhyb_rscf00000566.1.g00008.1 FANhyb_rscf00000567.1.g00004.1 FANhyb_rscf00000567.1.g00007.1 FANhyb_rscf00000568.1.g00003.1 FANhyb_rscf00000569.1.g00005.1 FANhyb_rscf00000569.1.g00006.1 FANhyb_rscf00000570.1.g00001.1 FANhyb_rscf00000570.1.g00002.1 FANhyb_rscf00000570.1.g00003.1 FANhyb_rscf00000570.1.g00008.1 FANhyb_rscf00000571.1.g00002.1 FANhyb_rscf00000571.1.g00003.1 FANhyb_rscf00000571.1.g00007.1 FANhyb_rscf00000571.1.g00009.1 FANhyb_rscf00000572.1.g00003.1 FANhyb_rscf00000572.1.g00006.1 FANhyb_rscf00000573.1.g00001.1 FANhyb_rscf00000574.1.g00001.1 FANhyb_rscf00000574.1.g00003.1 FANhyb_rscf00000574.1.g00006.1
FANhyb_rscf00000574.1.g00007.1 FANhyb_rscf00000574.1.g00010.1 FANhyb_rscf00000575.1.g00001.1 FANhyb_rscf00000575.1.g00002.1 FANhyb_rscf00000575.1.g00005.1 FANhyb_rscf00000575.1.g00006.1 FANhyb_rscf00000575.1.g00007.1 FANhyb_rscf00000576.1.g00006.1 FANhyb_rscf00000577.1.g00001.1 FANhyb_rscf00000577.1.g00005.1 FANhyb_rscf00000579.1.g00001.1 FANhyb_rscf00000579.1.g00009.1 FANhyb_rscf00000581.1.g00002.1 FANhyb_rscf00000581.1.g00003.1 FANhyb_rscf00000581.1.g00010.1 FANhyb_rscf00000582.1.g00005.1 FANhyb_rscf00000582.1.g00006.1 FANhyb_rscf00000584.1.g00004.1 FANhyb_rscf00000585.1.g00002.1 FANhyb_rscf00000585.1.g00003.1 FANhyb_rscf00000585.1.g00007.1 FANhyb_rscf00000586.1.g00002.1 FANhyb_rscf00000586.1.g00006.1 FANhyb_rscf00000587.1.g00001.1 FANhyb_rscf00000588.1.g00003.1
FANhyb_rscf00000589.1.g00001.1 FANhyb_rscf00000589.1.g00009.1 FANhyb_rscf00000591.1.g00001.1 FANhyb_rscf00000591.1.g00003.1 FANhyb_rscf00000592.1.g00005.1 FANhyb_rscf00000592.1.g00006.1 FANhyb_rscf00000594.1.g00002.1 FANhyb_rscf00000594.1.g00004.1 FANhyb_rscf00000594.1.g00005.1 FANhyb_rscf00000595.1.g00002.1 FANhyb_rscf00000595.1.g00003.1 FANhyb_rscf00000595.1.g00004.1 FANhyb_rscf00000595.1.g00005.1 FANhyb_rscf00000596.1.g00001.1 FANhyb_rscf00000598.1.g00002.1 FANhyb_rscf00000598.1.g00006.1 FANhyb_rscf00000599.1.g00007.1 FANhyb_rscf00000599.1.g00009.1 FANhyb_rscf00000600.1.g00004.1 FANhyb_rscf00000601.1.g00003.1 FANhyb_rscf00000602.1.g00008.1 FANhyb_rscf00000604.1.g00002.1 FANhyb_rscf00000604.1.g00003.1 FANhyb_rscf00000604.1.g00004.1 FANhyb_rscf00000604.1.g00005.1
FANhyb_rscf00000604.1.g00006.1 FANhyb_rscf00000605.1.g00001.1 FANhyb_rscf00000605.1.g00002.1 FANhyb_rscf00000605.1.g00005.1 FANhyb_rscf00000607.1.g00007.1 FANhyb_rscf00000608.1.g00001.1 FANhyb_rscf00000608.1.g00005.1 FANhyb_rscf00000609.1.g00002.1 FANhyb_rscf00000609.1.g00003.1 FANhyb_rscf00000611.1.g00003.1 FANhyb_rscf00000611.1.g00006.1 FANhyb_rscf00000612.1.g00002.1 FANhyb_rscf00000612.1.g00003.1 FANhyb_rscf00000613.1.g00002.1 FANhyb_rscf00000614.1.g00003.1 FANhyb_rscf00000615.1.g00002.1 FANhyb_rscf00000615.1.g00007.1 FANhyb_rscf00000616.1.g00002.1 FANhyb_rscf00000616.1.g00003.1 FANhyb_rscf00000616.1.g00004.1 FANhyb_rscf00000617.1.g00001.1 FANhyb_rscf00000617.1.g00007.1 FANhyb_rscf00000617.1.g00009.1 FANhyb_rscf00000618.1.g00005.1 FANhyb_rscf00000619.1.g00003.1
FANhyb_rscf00000619.1.g00005.1 FANhyb_rscf00000621.1.g00002.1 FANhyb_rscf00000623.1.g00001.1 FANhyb_rscf00000623.1.g00004.1 FANhyb_rscf00000623.1.g00005.1 FANhyb_rscf00000624.1.g00004.1 FANhyb_rscf00000625.1.g00004.1 FANhyb_rscf00000626.1.g00005.1 FANhyb_rscf00000626.1.g00006.1 FANhyb_rscf00000627.1.g00001.1 FANhyb_rscf00000628.1.g00001.1 FANhyb_rscf00000630.1.g00001.1 FANhyb_rscf00000631.1.g00006.1 FANhyb_rscf00000632.1.g00003.1 FANhyb_rscf00000634.1.g00004.1 FANhyb_rscf00000634.1.g00005.1 FANhyb_rscf00000635.1.g00006.1 FANhyb_rscf00000635.1.g00007.1 FANhyb_rscf00000636.1.g00005.1 FANhyb_rscf00000637.1.g00003.1 FANhyb_rscf00000637.1.g00007.1 FANhyb_rscf00000638.1.g00001.1 FANhyb_rscf00000638.1.g00003.1 FANhyb_rscf00000639.1.g00001.1 FANhyb_rscf00000639.1.g00004.1
FANhyb_rscf00000639.1.g00006.1 FANhyb_rscf00000640.1.g00001.1 FANhyb_rscf00000641.1.g00003.1 FANhyb_rscf00000642.1.g00005.1 FANhyb_rscf00000642.1.g00006.1 FANhyb_rscf00000643.1.g00005.1 FANhyb_rscf00000646.1.g00003.1 FANhyb_rscf00000646.1.g00005.1 FANhyb_rscf00000647.1.g00002.1 FANhyb_rscf00000647.1.g00007.1 FANhyb_rscf00000648.1.g00001.1 FANhyb_rscf00000648.1.g00002.1 FANhyb_rscf00000649.1.g00003.1 FANhyb_rscf00000649.1.g00005.1 FANhyb_rscf00000649.1.g00006.1 FANhyb_rscf00000650.1.g00001.1 FANhyb_rscf00000650.1.g00004.1 FANhyb_rscf00000650.1.g00005.1 FANhyb_rscf00000650.1.g00009.1 FANhyb_rscf00000651.1.g00002.1 FANhyb_rscf00000651.1.g00003.1 FANhyb_rscf00000651.1.g00004.1 FANhyb_rscf00000654.1.g00002.1 FANhyb_rscf00000654.1.g00004.1 FANhyb_rscf00000655.1.g00002.1
FANhyb_rscf00000655.1.g00003.1 FANhyb_rscf00000655.1.g00004.1 FANhyb_rscf00000657.1.g00004.1 FANhyb_rscf00000657.1.g00005.1 FANhyb_rscf00000657.1.g00007.1 FANhyb_rscf00000658.1.g00008.1 FANhyb_rscf00000658.1.g00009.1 FANhyb_rscf00000659.1.g00004.1 FANhyb_rscf00000660.1.g00007.1 FANhyb_rscf00000661.1.g00002.1 FANhyb_rscf00000661.1.g00005.1 FANhyb_rscf00000661.1.g00007.1 FANhyb_rscf00000661.1.g00008.1 FANhyb_rscf00000663.1.g00002.1 FANhyb_rscf00000663.1.g00005.1 FANhyb_rscf00000664.1.g00005.1 FANhyb_rscf00000665.1.g00001.1 FANhyb_rscf00000665.1.g00004.1 FANhyb_rscf00000665.1.g00006.1 FANhyb_rscf00000665.1.g00007.1 FANhyb_rscf00000666.1.g00003.1 FANhyb_rscf00000666.1.g00007.1 FANhyb_rscf00000666.1.g00008.1 FANhyb_rscf00000667.1.g00005.1 FANhyb_rscf00000668.1.g00004.1
FANhyb_rscf00000669.1.g00004.1 FANhyb_rscf00000670.1.g00003.1 FANhyb_rscf00000672.1.g00002.1 FANhyb_rscf00000672.1.g00007.1 FANhyb_rscf00000672.1.g00008.1 FANhyb_rscf00000672.1.g00009.1 FANhyb_rscf00000673.1.g00002.1 FANhyb_rscf00000673.1.g00003.1 FANhyb_rscf00000676.1.g00005.1 FANhyb_rscf00000676.1.g00006.1 FANhyb_rscf00000676.1.g00007.1 FANhyb_rscf00000677.1.g00004.1 FANhyb_rscf00000678.1.g00003.1 FANhyb_rscf00000678.1.g00005.1 FANhyb_rscf00000678.1.g00007.1 FANhyb_rscf00000679.1.g00006.1 FANhyb_rscf00000680.1.g00002.1 FANhyb_rscf00000680.1.g00003.1 FANhyb_rscf00000681.1.g00003.1 FANhyb_rscf00000681.1.g00007.1 FANhyb_rscf00000682.1.g00005.1 FANhyb_rscf00000683.1.g00003.1 FANhyb_rscf00000683.1.g00004.1 FANhyb_rscf00000684.1.g00004.1 FANhyb_rscf00000684.1.g00005.1
FANhyb_rscf00000684.1.g00006.1 FANhyb_rscf00000684.1.g00007.1 FANhyb_rscf00000685.1.g00004.1 FANhyb_rscf00000686.1.g00002.1 FANhyb_rscf00000686.1.g00003.1 FANhyb_rscf00000687.1.g00005.1 FANhyb_rscf00000687.1.g00006.1 FANhyb_rscf00000687.1.g00007.1 FANhyb_rscf00000687.1.g00009.1 FANhyb_rscf00000687.1.g00010.1 FANhyb_rscf00000688.1.g00002.1 FANhyb_rscf00000688.1.g00003.1 FANhyb_rscf00000689.1.g00001.1 FANhyb_rscf00000689.1.g00003.1 FANhyb_rscf00000690.1.g00002.1 FANhyb_rscf00000690.1.g00003.1 FANhyb_rscf00000691.1.g00002.1 FANhyb_rscf00000691.1.g00004.1 FANhyb_rscf00000691.1.g00005.1 FANhyb_rscf00000691.1.g00006.1 FANhyb_rscf00000692.1.g00004.1 FANhyb_rscf00000693.1.g00001.1 FANhyb_rscf00000693.1.g00002.1 FANhyb_rscf00000694.1.g00003.1 FANhyb_rscf00000694.1.g00004.1
FANhyb_rscf00000694.1.g00005.1 FANhyb_rscf00000696.1.g00005.1 FANhyb_rscf00000696.1.g00006.1 FANhyb_rscf00000697.1.g00001.1 FANhyb_rscf00000697.1.g00004.1 FANhyb_rscf00000697.1.g00005.1 FANhyb_rscf00000698.1.g00002.1 FANhyb_rscf00000698.1.g00004.1 FANhyb_rscf00000699.1.g00003.1 FANhyb_rscf00000699.1.g00009.1 FANhyb_rscf00000700.1.g00003.1 FANhyb_rscf00000700.1.g00005.1 FANhyb_rscf00000701.1.g00001.1 FANhyb_rscf00000701.1.g00007.1 FANhyb_rscf00000702.1.g00004.1 FANhyb_rscf00000702.1.g00006.1 FANhyb_rscf00000703.1.g00003.1 FANhyb_rscf00000703.1.g00005.1 FANhyb_rscf00000703.1.g00007.1 FANhyb_rscf00000704.1.g00001.1 FANhyb_rscf00000704.1.g00004.1 FANhyb_rscf00000704.1.g00005.1 FANhyb_rscf00000704.1.g00006.1 FANhyb_rscf00000705.1.g00001.1 FANhyb_rscf00000705.1.g00007.1
FANhyb_rscf00000706.1.g00004.1 FANhyb_rscf00000707.1.g00001.1 FANhyb_rscf00000707.1.g00002.1 FANhyb_rscf00000708.1.g00002.1 FANhyb_rscf00000708.1.g00003.1 FANhyb_rscf00000709.1.g00004.1 FANhyb_rscf00000710.1.g00007.1 FANhyb_rscf00000710.1.g00008.1 FANhyb_rscf00000711.1.g00003.1 FANhyb_rscf00000711.1.g00004.1 FANhyb_rscf00000711.1.g00005.1 FANhyb_rscf00000712.1.g00002.1 FANhyb_rscf00000712.1.g00008.1 FANhyb_rscf00000713.1.g00001.1 FANhyb_rscf00000713.1.g00003.1 FANhyb_rscf00000714.1.g00002.1 FANhyb_rscf00000714.1.g00003.1 FANhyb_rscf00000715.1.g00002.1 FANhyb_rscf00000717.1.g00004.1 FANhyb_rscf00000719.1.g00002.1 FANhyb_rscf00000721.1.g00004.1 FANhyb_rscf00000722.1.g00001.1 FANhyb_rscf00000722.1.g00003.1 FANhyb_rscf00000722.1.g00007.1 FANhyb_rscf00000722.1.g00008.1
FANhyb_rscf00000722.1.g00009.1 FANhyb_rscf00000723.1.g00008.1 FANhyb_rscf00000724.1.g00002.1 FANhyb_rscf00000724.1.g00005.1 FANhyb_rscf00000725.1.g00005.1 FANhyb_rscf00000726.1.g00004.1 FANhyb_rscf00000729.1.g00002.1 FANhyb_rscf00000729.1.g00003.1 FANhyb_rscf00000731.1.g00002.1 FANhyb_rscf00000731.1.g00004.1 FANhyb_rscf00000732.1.g00002.1 FANhyb_rscf00000732.1.g00003.1 FANhyb_rscf00000732.1.g00005.1 FANhyb_rscf00000733.1.g00005.1 FANhyb_rscf00000733.1.g00006.1 FANhyb_rscf00000735.1.g00006.1 FANhyb_rscf00000736.1.g00005.1 FANhyb_rscf00000737.1.g00003.1 FANhyb_rscf00000738.1.g00002.1 FANhyb_rscf00000738.1.g00007.1 FANhyb_rscf00000739.1.g00001.1 FANhyb_rscf00000740.1.g00001.1 FANhyb_rscf00000741.1.g00001.1 FANhyb_rscf00000742.1.g00003.1 FANhyb_rscf00000742.1.g00007.1
FANhyb_rscf00000742.1.g00008.1 FANhyb_rscf00000745.1.g00004.1 FANhyb_rscf00000746.1.g00002.1 FANhyb_rscf00000746.1.g00004.1 FANhyb_rscf00000747.1.g00005.1 FANhyb_rscf00000748.1.g00006.1 FANhyb_rscf00000749.1.g00003.1 FANhyb_rscf00000749.1.g00004.1 FANhyb_rscf00000749.1.g00007.1 FANhyb_rscf00000750.1.g00001.1 FANhyb_rscf00000752.1.g00001.1 FANhyb_rscf00000752.1.g00002.1 FANhyb_rscf00000752.1.g00005.1 FANhyb_rscf00000753.1.g00007.1 FANhyb_rscf00000753.1.g00008.1 FANhyb_rscf00000754.1.g00003.1 FANhyb_rscf00000755.1.g00003.1 FANhyb_rscf00000755.1.g00005.1 FANhyb_rscf00000755.1.g00006.1 FANhyb_rscf00000756.1.g00006.1 FANhyb_rscf00000756.1.g00007.1 FANhyb_rscf00000756.1.g00008.1 FANhyb_rscf00000758.1.g00005.1 FANhyb_rscf00000759.1.g00001.1 FANhyb_rscf00000760.1.g00003.1
FANhyb_rscf00000760.1.g00005.1 FANhyb_rscf00000761.1.g00001.1 FANhyb_rscf00000761.1.g00003.1 FANhyb_rscf00000761.1.g00006.1 FANhyb_rscf00000762.1.g00003.1 FANhyb_rscf00000763.1.g00001.1 FANhyb_rscf00000764.1.g00005.1 FANhyb_rscf00000764.1.g00006.1 FANhyb_rscf00000764.1.g00007.1 FANhyb_rscf00000766.1.g00005.1 FANhyb_rscf00000767.1.g00006.1 FANhyb_rscf00000768.1.g00001.1 FANhyb_rscf00000768.1.g00005.1 FANhyb_rscf00000769.1.g00004.1 FANhyb_rscf00000770.1.g00001.1 FANhyb_rscf00000771.1.g00003.1 FANhyb_rscf00000772.1.g00001.1 FANhyb_rscf00000772.1.g00004.1 FANhyb_rscf00000772.1.g00006.1 FANhyb_rscf00000772.1.g00007.1 FANhyb_rscf00000773.1.g00004.1 FANhyb_rscf00000773.1.g00005.1 FANhyb_rscf00000773.1.g00007.1 FANhyb_rscf00000774.1.g00003.1 FANhyb_rscf00000774.1.g00005.1
FANhyb_rscf00000775.1.g00004.1 FANhyb_rscf00000775.1.g00005.1 FANhyb_rscf00000777.1.g00001.1 FANhyb_rscf00000777.1.g00003.1 FANhyb_rscf00000778.1.g00001.1 FANhyb_rscf00000779.1.g00004.1 FANhyb_rscf00000779.1.g00006.1 FANhyb_rscf00000780.1.g00003.1 FANhyb_rscf00000780.1.g00007.1 FANhyb_rscf00000781.1.g00002.1 FANhyb_rscf00000782.1.g00002.1 FANhyb_rscf00000782.1.g00004.1 FANhyb_rscf00000782.1.g00005.1 FANhyb_rscf00000782.1.g00006.1 FANhyb_rscf00000783.1.g00003.1 FANhyb_rscf00000784.1.g00001.1 FANhyb_rscf00000784.1.g00007.1 FANhyb_rscf00000784.1.g00008.1 FANhyb_rscf00000785.1.g00001.1 FANhyb_rscf00000785.1.g00005.1 FANhyb_rscf00000786.1.g00002.1 FANhyb_rscf00000787.1.g00006.1 FANhyb_rscf00000787.1.g00009.1 FANhyb_rscf00000788.1.g00003.1 FANhyb_rscf00000788.1.g00008.1
FANhyb_rscf00000789.1.g00004.1 FANhyb_rscf00000790.1.g00004.1 FANhyb_rscf00000791.1.g00002.1 FANhyb_rscf00000792.1.g00001.1 FANhyb_rscf00000794.1.g00002.1 FANhyb_rscf00000794.1.g00006.1 FANhyb_rscf00000795.1.g00007.1 FANhyb_rscf00000796.1.g00003.1 FANhyb_rscf00000796.1.g00008.1 FANhyb_rscf00000796.1.g00009.1 FANhyb_rscf00000797.1.g00004.1 FANhyb_rscf00000798.1.g00003.1 FANhyb_rscf00000798.1.g00005.1 FANhyb_rscf00000798.1.g00006.1 FANhyb_rscf00000799.1.g00001.1 FANhyb_rscf00000800.1.g00007.1 FANhyb_rscf00000800.1.g00008.1 FANhyb_rscf00000801.1.g00003.1 FANhyb_rscf00000801.1.g00005.1 FANhyb_rscf00000802.1.g00001.1 FANhyb_rscf00000802.1.g00003.1 FANhyb_rscf00000803.1.g00003.1 FANhyb_rscf00000804.1.g00003.1 FANhyb_rscf00000804.1.g00005.1 FANhyb_rscf00000805.1.g00002.1
FANhyb_rscf00000805.1.g00003.1 FANhyb_rscf00000805.1.g00004.1 FANhyb_rscf00000806.1.g00003.1 FANhyb_rscf00000807.1.g00003.1 FANhyb_rscf00000807.1.g00004.1 FANhyb_rscf00000807.1.g00006.1 FANhyb_rscf00000808.1.g00001.1 FANhyb_rscf00000809.1.g00008.1 FANhyb_rscf00000810.1.g00003.1 FANhyb_rscf00000810.1.g00006.1 FANhyb_rscf00000812.1.g00003.1 FANhyb_rscf00000813.1.g00002.1 FANhyb_rscf00000814.1.g00002.1 FANhyb_rscf00000814.1.g00005.1 FANhyb_rscf00000814.1.g00006.1 FANhyb_rscf00000815.1.g00003.1 FANhyb_rscf00000817.1.g00002.1 FANhyb_rscf00000819.1.g00002.1 FANhyb_rscf00000819.1.g00006.1 FANhyb_rscf00000820.1.g00005.1 FANhyb_rscf00000821.1.g00002.1 FANhyb_rscf00000821.1.g00004.1 FANhyb_rscf00000822.1.g00005.1 FANhyb_rscf00000823.1.g00002.1 FANhyb_rscf00000824.1.g00001.1
FANhyb_rscf00000824.1.g00005.1 FANhyb_rscf00000825.1.g00002.1 FANhyb_rscf00000826.1.g00002.1 FANhyb_rscf00000826.1.g00005.1 FANhyb_rscf00000828.1.g00001.1 FANhyb_rscf00000828.1.g00002.1 FANhyb_rscf00000829.1.g00002.1 FANhyb_rscf00000830.1.g00001.1 FANhyb_rscf00000831.1.g00009.1 FANhyb_rscf00000833.1.g00001.1 FANhyb_rscf00000833.1.g00002.1 FANhyb_rscf00000834.1.g00003.1 FANhyb_rscf00000834.1.g00004.1 FANhyb_rscf00000834.1.g00010.1 FANhyb_rscf00000835.1.g00002.1 FANhyb_rscf00000835.1.g00003.1 FANhyb_rscf00000837.1.g00001.1 FANhyb_rscf00000837.1.g00002.1 FANhyb_rscf00000837.1.g00003.1 FANhyb_rscf00000839.1.g00001.1 FANhyb_rscf00000842.1.g00001.1 FANhyb_rscf00000843.1.g00003.1 FANhyb_rscf00000843.1.g00007.1 FANhyb_rscf00000844.1.g00001.1 FANhyb_rscf00000844.1.g00002.1
FANhyb_rscf00000844.1.g00006.1 FANhyb_rscf00000847.1.g00002.1 FANhyb_rscf00000847.1.g00003.1 FANhyb_rscf00000848.1.g00006.1 FANhyb_rscf00000849.1.g00006.1 FANhyb_rscf00000850.1.g00003.1 FANhyb_rscf00000850.1.g00004.1 FANhyb_rscf00000851.1.g00002.1 FANhyb_rscf00000851.1.g00003.1 FANhyb_rscf00000852.1.g00001.1 FANhyb_rscf00000853.1.g00003.1 FANhyb_rscf00000853.1.g00004.1 FANhyb_rscf00000853.1.g00005.1 FANhyb_rscf00000853.1.g00006.1 FANhyb_rscf00000854.1.g00002.1 FANhyb_rscf00000854.1.g00008.1 FANhyb_rscf00000855.1.g00002.1 FANhyb_rscf00000856.1.g00005.1 FANhyb_rscf00000857.1.g00001.1 FANhyb_rscf00000857.1.g00002.1 FANhyb_rscf00000857.1.g00003.1 FANhyb_rscf00000858.1.g00002.1 FANhyb_rscf00000860.1.g00002.1 FANhyb_rscf00000861.1.g00005.1 FANhyb_rscf00000862.1.g00006.1
FANhyb_rscf00000863.1.g00006.1 FANhyb_rscf00000864.1.g00005.1 FANhyb_rscf00000864.1.g00006.1 FANhyb_rscf00000865.1.g00002.1 FANhyb_rscf00000865.1.g00003.1 FANhyb_rscf00000866.1.g00001.1 FANhyb_rscf00000866.1.g00002.1 FANhyb_rscf00000867.1.g00003.1 FANhyb_rscf00000867.1.g00004.1 FANhyb_rscf00000868.1.g00003.1 FANhyb_rscf00000868.1.g00004.1 FANhyb_rscf00000870.1.g00003.1 FANhyb_rscf00000871.1.g00001.1 FANhyb_rscf00000871.1.g00005.1 FANhyb_rscf00000872.1.g00003.1 FANhyb_rscf00000872.1.g00007.1 FANhyb_rscf00000872.1.g00009.1 FANhyb_rscf00000873.1.g00001.1 FANhyb_rscf00000874.1.g00003.1 FANhyb_rscf00000874.1.g00005.1 FANhyb_rscf00000876.1.g00001.1 FANhyb_rscf00000877.1.g00003.1 FANhyb_rscf00000879.1.g00001.1 FANhyb_rscf00000879.1.g00002.1 FANhyb_rscf00000880.1.g00002.1
